Pathway: Degradation of flavonoids - Priestia koreensis
KEGG pathway pks00946
Organism: Priestia koreensis (Prokaryotes > Bacteria > Bacilli > Priestia)
Projected from a reference pathway through KEGG orthologs, so not all of it need apply to this organism.
Class: Metabolism > Biosynthesis of other secondary metabolites

Reactions
- Daidzin => Daidzein. Daidzin + H2O <=> Daidzein + beta-D-Glucose (R13051, EC 3.2.1.21). Catalysed by beta-glucosidase: IE339_01825.
- Genistin => Genistein. Genistin + H2O <=> Genistein + beta-D-Glucose (R13052, EC 3.2.1.21). Catalysed by beta-glucosidase: IE339_01825.
- Puerarin => Daidzein. Puerarin <=> Daidzein + 1,5-Anhydro-D-erythro-hex-1-en-3-ulose (R13053). Catalysed by puerarin oxidase: IE339_09090.
- Isoquercitrin => Quercetin. Isoquercitrin + H2O <=> Quercetin + beta-D-Glucose (R13065, EC 3.2.1.21). Catalysed by beta-glucosidase: IE339_01825.
- Naringenin 7-O-beta-D-glucoside => Naringenin. Naringenin 7-O-beta-D-glucoside + H2O <=> Naringenin + beta-D-Glucose (R13081, EC 3.2.1.21). Catalysed by beta-glucosidase: IE339_01825.
